FMO oxidises nucleophiles

Organism: Bos taurus
Source: Reactome R-BTA-217271; GO: xenobiotic metabolic process (GO:0006805)

Inferred computationally, by protein orthology, from the curated human pathway; names of forms and residue numbers follow that pathway's proteins.

Part of: Phase I - Functionalization of compounds

References, PMID: 12951812, 15922018

Steps (the source gives no order):

1. FMO2:FAD:Mg2+ S-oxidises MTZ
H+ + O2 + NADPH + MTZ → NADP+ + MTZ-SOX + H2O
Takes place in: endoplasmic reticulum lumen
Enzyme or catalyst: FMO2:FAD:Mg2+ [endoplasmic reticulum membrane], monooxygenase activity
Where:
  MTZ = methimazole
  MTZ-SOX = methimazole S-oxide
  FMO2:FAD:Mg2+ = complex of FAD, FMO2, Mg2+
References, PMID: 11744609

2. FMO1:FAD N-oxidises TAM
O2 + H+ + NADPH + TAM → NADP+ + TAMO + H2O
Takes place in: endoplasmic reticulum lumen
Enzyme or catalyst: FMO1:FAD [endoplasmic reticulum membrane], N,N-dimethylaniline monooxygenase activity (EC 1.14.13.8)
Where:
  TAM = tamoxifen [Guide to Pharmacology:1016]
  TAMO = tamoxifen N-oxide
  FMO1:FAD = complex of FMO1, FAD
References, PMID: 15987777

3. FMO3:FAD N-oxidises TMA to TMAO
O2 + H+ + NADPH + TMA → TMAO + NADP+ + H2O
Takes place in: endoplasmic reticulum lumen
Enzyme or catalyst: FMO3:FAD [endoplasmic reticulum membrane], N,N-dimethylaniline monooxygenase activity (EC 1.14.13.8)
Where:
  TMA = trimethylamine
  TMAO = trimethylamine N-oxide
  FMO3:FAD = complex of FMO3, FAD
References, PMID: 4195988, 9536088, 5048998, 23563705

Participating genes (3): FMO1, FMO2, FMO3